Pathway: Riboflavin metabolism - Mycolicibacter hiberniae
KEGG pathway mhib00740
Organism: Mycolicibacter hiberniae (Prokaryotes > Bacteria > Actinomycetota > Mycolicibacter)
Genes are placed on KEGG's reference pathway by orthology. The organism may not use every step.
Class: Metabolism > Metabolism of cofactors and vitamins

## Riboflavin biosynthesis, plants and bacteria, GTP => riboflavin/FMN/FAD (module M00125, partly present)
1. GTP => 2,5-Diamino-6-(5-phospho-D-ribosylamino)pyrimidin-4(3H)-one. GTP + 4 H2O <=> Formate + 2,5-Diamino-6-(5-phospho-D-ribosylamino)pyrimidin-4(3H)-one + 2 Orthophosphate (R00425, EC 3.5.4.25). Catalysed by 3,4-dihydroxy 2-butanone 4-phosphate synthase / GTP cyclohydrolase II: ribBA (MHIB_17310).
2. 2,5-Diamino-6-(5-phospho-D-ribosylamino)pyrimidin-4(3H)-one => 5-Amino-6-(5'-phosphoribosylamino)uracil. 2,5-Diamino-6-(5-phospho-D-ribosylamino)pyrimidin-4(3H)-one + H2O <=> 5-Amino-6-(5'-phosphoribosylamino)uracil + Ammonia (R03459, EC 3.5.4.26). Catalysed by diaminohydroxyphosphoribosylaminopyrimidine deaminase / 5-amino-6-(5-phosphoribosylamino)uracil reductase: ribD_1 (MHIB_17350).
3. 5-Amino-6-(5'-phosphoribosylamino)uracil => 5-Amino-6-(5'-phospho-D-ribitylamino)uracil. 5-Amino-6-(5'-phospho-D-ribitylamino)uracil + NADP+ <=> 5-Amino-6-(5'-phosphoribosylamino)uracil + NADPH + H+ (R03458, EC 1.1.1.193). Catalysed by diaminohydroxyphosphoribosylaminopyrimidine deaminase / 5-amino-6-(5-phosphoribosylamino)uracil reductase: ribD_1.
4. 5-Amino-6-(5'-phospho-D-ribitylamino)uracil => 5-Amino-6-(1-D-ribitylamino)uracil. Reaction R07280. No gene is listed for this step.
5. New starting compound: D-Ribulose 5-phosphate => L-3,4-Dihydroxybutan-2-one 4-phosphate. D-Ribulose 5-phosphate <=> L-3,4-Dihydroxybutan-2-one 4-phosphate + Formate (R07281, EC 4.1.99.12). Catalysed by 3,4-dihydroxy 2-butanone 4-phosphate synthase / GTP cyclohydrolase II: ribBA.
6. 5-Amino-6-(1-D-ribitylamino)uracil + L-3,4-Dihydroxybutan-2-one 4-phosphate => 6,7-Dimethyl-8-(D-ribityl)lumazine. 5-Amino-6-(1-D-ribitylamino)uracil + L-3,4-Dihydroxybutan-2-one 4-phosphate <=> 6,7-Dimethyl-8-(D-ribityl)lumazine + 2 H2O + Orthophosphate (R04457, EC 2.5.1.78). Catalysed by 6,7-dimethyl-8-ribityllumazine synthase: ribH (MHIB_17300).
7. 6,7-Dimethyl-8-(D-ribityl)lumazine => Riboflavin. 2 6,7-Dimethyl-8-(D-ribityl)lumazine <=> Riboflavin + 5-Amino-6-(1-D-ribitylamino)uracil (R00066, EC 2.5.1.9). Catalysed by riboflavin synthase: ribE (MHIB_17320).
8. Riboflavin => FMN. ATP + Riboflavin <=> ADP + FMN (R00549, EC 2.7.1.26). Catalysed by riboflavin kinase / FMN adenylyltransferase: ribF (MHIB_19850).
9. FMN => FAD. ATP + FMN <=> Diphosphate + FAD (R00161, EC 2.7.7.2). Catalysed by riboflavin kinase / FMN adenylyltransferase: ribF.

## Further reactions
Reduced FMN => Dimethylbenzimidazole. Reduced FMN + Oxygen <=> Dimethylbenzimidazole + D-Erythrose 4-phosphate + H2O (R09083, EC 1.13.11.79). Catalysed by 5,6-dimethylbenzimidazole synthase: bluB (MHIB_38080).
